Organism: Hirschia baltica ATCC 49814, genome GCF_000023785.1 (Alphaproteobacteria); 4 of 4 orthologous groups of one pathway present.

- SerA, Phosphoglycerate dehydrogenase (COG0111; EC 1.1.1.95): HBAL_RS07665 (WP_041301484.1, 325 aa), HBAL_RS12145 (WP_015828241.1, 525 aa)
- SerC, Phosphoserine aminotransferase (COG1932; EC 2.6.1.52): HBAL_RS12135 (WP_015828239.1, 386 aa)
- SerB, Phosphoserine phosphatase (COG0560; EC 3.1.3.3): HBAL_RS02325 (WP_015826317.1, 295 aa), HBAL_RS15950 (WP_012778225.1, 213 aa)
- GlyA, Glycine/serine hydroxymethyltransferase (COG0112; EC 2.1.2.1): HBAL_RS06860 (WP_015827215.1, 433 aa)

Pathway or system: Serine biosynthesis.
